Riboflavin biosynthesis in Alicyclobacillus vulcanalis

Class: Cofactor biosynthesis. Proteins placed by automatic annotation (unreviewed entries).

Sub-pathway: 2-hydroxy-3-oxobutyl phosphate from D-ribulose 5-phosphate
Step 1 of 1: 3,4-dihydroxy-2-butanone-4-phosphate synthase (EC 4.1.99.12); GTP cyclohydrolase II (EC 3.5.4.25). Genes: ribBA (SAMN05421799_104137, A0A1N7M120)
  D-ribulose 5-phosphate = (2S)-2-hydroxy-3-oxobutyl phosphate + formate + H(+) [RHEA:18457]
  GTP + 4 H2O = 2,5-diamino-6-hydroxy-4-(5-phosphoribosylamino)-pyrimidine + formate + 2 phosphate + 3 H(+) [RHEA:23704]

Sub-pathway: 5-amino-6-(D-ribitylamino)uracil from GTP
Step 2 of 4: diaminohydroxyphosphoribosylaminopyrimidine deaminase (EC 3.5.4.26); 5-amino-6-(5-phosphoribosylamino)uracil reductase (EC 1.1.1.193). Genes: SAMN05421799_104139 (A0A1N7M0X9)
  2,5-diamino-6-hydroxy-4-(5-phosphoribosylamino)-pyrimidine + H2O + H(+) = 5-amino-6-(5-phospho-D-ribosylamino)uracil + NH4(+) [RHEA:21868]
  5-amino-6-(5-phospho-D-ribitylamino)uracil + NADP(+) = 5-amino-6-(5-phospho-D-ribosylamino)uracil + NADPH + H(+) [RHEA:17845]

Sub-pathway: riboflavin from 2-hydroxy-3-oxobutyl phosphate and 5-amino-6-(D-ribitylamino)uracil
Step 1 of 2: 6,7-dimethyl-8-ribityllumazine synthase (EC 2.5.1.78). Genes: ribH (SAMN05421799_104136, A0A1N7M0V3)
  (2S)-2-hydroxy-3-oxobutyl phosphate + 5-amino-6-(D-ribitylamino)uracil = 6,7-dimethyl-8-(1-D-ribityl)lumazine + phosphate + 2 H2O + H(+) [RHEA:26152]
